Organism: Microbacterium ginsengiterrae. Proteins placed by automatic annotation (unreviewed entries).

Sub-pathway: protein N(6)-(lipoyl)lysine from octanoyl-[acyl-carrier-protein]
Step 1 of 2: lipoyl(octanoyl) transferase (EC 2.3.1.181). Genes: lipB (HD600_002533, A0A7W9CEG2)
  octanoyl-[ACP] + L-lysyl-[protein] = N(6)-octanoyl-L-lysyl-[protein] + holo-[ACP] + H(+) [RHEA:17665]
Step 2 of 2: lipoyl synthase (EC 2.8.1.8). Genes: lipA (HD600_002532, A0A7W9CEA4)
  [[Fe-S] cluster scaffold protein carrying a second [4Fe-4S](2+) cluster] + N(6)-octanoyl-L-lysyl-[protein] + 2 oxidized [2Fe-2S]-[ferredoxin] + 2 S-adenosyl-L-methionine + 4 H(+) = [[Fe-S] cluster scaffold protein] + N(6)-[(R)-dihydrolipoyl]-L-lysyl-[protein] + 4 Fe(3+) + 2 hydrogen sulfide + 2 5'-deoxyadenosine + 2 L-methionine + 2 reduced [2Fe-2S]-[ferredoxin] [RHEA:16585]

Pathway: protein lipoylation via endogenous pathway (protein modification) in Microbacterium ginsengiterrae.
